IMP biosynthesis via de novo pathway in Jiangella alkaliphila

Class: Purine metabolism. Proteins placed by automatic annotation (unreviewed entries).

Sub-pathway: IMP from 5-formamido-1-(5-phospho-D-ribosyl)imidazole-4-carboxamide
Step 1 of 1: IMP cyclohydrolase (EC 3.5.4.10); phosphoribosylaminoimidazolecarboxamide formyltransferase (EC 2.1.2.3). Genes: purH (SAMN04488563_2146, A0A1H2IZP8)
  IMP + H2O = 5-formamido-1-(5-phospho-D-ribosyl)imidazole-4-carboxamide [RHEA:18445]
  (6R)-10-formyltetrahydrofolate + 5-amino-1-(5-phospho-beta-D-ribosyl)imidazole-4-carboxamide = 5-formamido-1-(5-phospho-D-ribosyl)imidazole-4-carboxamide + (6S)-5,6,7,8-tetrahydrofolate [RHEA:22192]

Sub-pathway: N(1)-(5-phospho-D-ribosyl)glycinamide from 5-phospho-alpha-D-ribose 1-diphosphate
Step 1 of 2: amidophosphoribosyltransferase (EC 2.4.2.14). Genes: purF (SAMN04488563_0508, A0A1H2GIG5)
  5-phospho-beta-D-ribosylamine + L-glutamate + diphosphate = 5-phospho-alpha-D-ribose 1-diphosphate + L-glutamine + H2O [RHEA:14905]
Step 2 of 2: phosphoribosylamine--glycine ligase (EC 6.3.4.13). Genes: purD (SAMN04488563_1565, A0A1H2IAN6)
  5-phospho-beta-D-ribosylamine + glycine + ATP = N(1)-(5-phospho-beta-D-ribosyl)glycinamide + ADP + phosphate + H(+) [RHEA:17453]

Sub-pathway: N(2)-formyl-N(1)-(5-phospho-D-ribosyl)glycinamide from N(1)-(5-phospho-D-ribosyl)glycinamide (10-formyl THF route)
Step 1 of 1: phosphoribosylglycinamide formyltransferase 1 (EC 2.1.2.2). Genes: purN (SAMN04488563_2145, A0A1H2IZ08)
  N(1)-(5-phospho-beta-D-ribosyl)glycinamide + (6R)-10-formyltetrahydrofolate = N(2)-formyl-N(1)-(5-phospho-beta-D-ribosyl)glycinamide + (6S)-5,6,7,8-tetrahydrofolate + H(+) [RHEA:15053]

Sub-pathway: 5-amino-1-(5-phospho-D-ribosyl)imidazole from N(2)-formyl-N(1)-(5-phospho-D-ribosyl)glycinamide
Step 1 of 2: phosphoribosylformylglycinamidine synthase (EC 6.3.5.3). Genes: purL (SAMN04488563_0538, A0A1H2GJM8), purS (SAMN04488563_0540, A0A1H2GJU5)
  N(2)-formyl-N(1)-(5-phospho-beta-D-ribosyl)glycinamide + L-glutamine + ATP + H2O = 2-formamido-N(1)-(5-O-phospho-beta-D-ribosyl)acetamidine + L-glutamate + ADP + phosphate + H(+) [RHEA:17129]
Step 1 of 2: phosphoribosylformylglycinamidine synthase (EC 6.3.5.3); glutaminase (EC 3.5.1.2). Genes: purQ (SAMN04488563_0539, A0A1H2GK23)
  N(2)-formyl-N(1)-(5-phospho-beta-D-ribosyl)glycinamide + L-glutamine + ATP + H2O = 2-formamido-N(1)-(5-O-phospho-beta-D-ribosyl)acetamidine + L-glutamate + ADP + phosphate + H(+) [RHEA:17129]
  L-glutamine + H2O = L-glutamate + NH4(+) [RHEA:15889]
Step 2 of 2: phosphoribosylformylglycinamidine cyclo-ligase (EC 6.3.3.1). Genes: purM (SAMN04488563_0505, A0A1H2GI94)
  2-formamido-N(1)-(5-O-phospho-beta-D-ribosyl)acetamidine + ATP = 5-amino-1-(5-phospho-beta-D-ribosyl)imidazole + ADP + phosphate + H(+) [RHEA:23032]

Sub-pathway: 5-amino-1-(5-phospho-D-ribosyl)imidazole-4-carboxylate from 5-amino-1-(5-phospho-D-ribosyl)imidazole (N5-CAIR route)
Step 1 of 2: 5-(carboxyamino)imidazole ribonucleotide synthase (EC 6.3.4.18). Genes: purK (SAMN04488563_6976, A0A1H2M1Z5)
  5-amino-1-(5-phospho-beta-D-ribosyl)imidazole + hydrogencarbonate + ATP = 5-carboxyamino-1-(5-phospho-D-ribosyl)imidazole + ADP + phosphate + 2 H(+) [RHEA:19317]
Step 2 of 2: 5-(carboxyamino)imidazole ribonucleotide mutase (EC 5.4.99.18). Genes: purE (SAMN04488563_6975, A0A1H2M446)
  5-carboxyamino-1-(5-phospho-D-ribosyl)imidazole + H(+) = 5-amino-1-(5-phospho-D-ribosyl)imidazole-4-carboxylate [RHEA:13193]

Sub-pathway: 5-amino-1-(5-phospho-D-ribosyl)imidazole-4-carboxamide from 5-amino-1-(5-phospho-D-ribosyl)imidazole-4-carboxylate
Step 1 of 2: phosphoribosylaminoimidazolesuccinocarboxamide synthase (EC 6.3.2.6). Genes: purC (SAMN04488563_2877, A0A1H2JMN2)
  5-amino-1-(5-phospho-D-ribosyl)imidazole-4-carboxylate + L-aspartate + ATP = (2S)-2-[5-amino-1-(5-phospho-beta-D-ribosyl)imidazole-4-carboxamido]succinate + ADP + phosphate + 2 H(+) [RHEA:22628]
Step 2 of 2: adenylosuccinate lyase (EC 4.3.2.2). Genes: SAMN04488563_0543 (A0A1H2GK18)
  (2S)-2-[5-amino-1-(5-phospho-beta-D-ribosyl)imidazole-4-carboxamido]succinate = 5-amino-1-(5-phospho-beta-D-ribosyl)imidazole-4-carboxamide + fumarate [RHEA:23920]
  N(6)-(1,2-dicarboxyethyl)-AMP = fumarate + AMP [RHEA:16853]
